Pathway: Lysosome - Oreochromis niloticus (Nile tilapia)
KEGG pathway onl04142
Organism: Oreochromis niloticus (Nile tilapia) (Eukaryotes > Animals > Fishes > other Teleostei)
Projected from a reference pathway through KEGG orthologs, so not all of it need apply to this organism.
Class: Cellular Processes > Transport and catabolism

Lysosomes are membrane-delimited organelles in animal cells serving as the cell's main digestive compartment to which all sorts of macromolecules are delivered for degradation. They contain more than 40 hydrolases in an acidic environment (pH of about 5). After synthesis in the ER, lysosomal enzymes are decorated with mannose-6-phosphate residues, which are recognized by mannose-6-phosphate receptors in the trans-Golgi network. They are packaged into clathrin-coated vesicles and are transported to late endosomes. Substances for digestion are acquired by the lysosomes via a series of processes including endocytosis, phagocytosis, and autophagy.

Genes:
  pikfyve (100695781): 1-phosphatidylinositol 3-phosphate 5-kinase isoform X6 [K00921; EC 2.7.1.150]
  lipf (100707631): lysosomal acid lipase/cholesteryl ester hydrolase [K01052; EC 3.1.1.13]
  100694706: lysosomal thioesterase PPT2 [K01074; EC 3.1.2.22]
  ppt2b (100703641): lysosomal thioesterase PPT2 isoform X1 [K01074; EC 3.1.2.22]
  ppt1 (100710936): palmitoyl-protein thioesterase 1 [K01074; EC 3.1.2.22]
  nagpa (100693112): N-acetylglucosamine-1-phosphodiester alpha-N-acetylglucosaminidase isoform X1 [K01125; EC 3.1.4.45]
  galns (100694056): N-acetylgalactosamine-6-sulfatase [K01132; EC 3.1.6.4]
  100698730: arylsulfatase A [K01134; EC 3.1.6.8]
  100699901: arylsulfatase A [K01134; EC 3.1.6.8]
  109202898: arylsulfatase A [K01134; EC 3.1.6.8]
  arsb (100697368): arylsulfatase B [K01135; EC 3.1.6.12]
  ids (100701301): iduronate 2-sulfatase [K01136; EC 3.1.6.13]
  gnsa (100691814): N-acetylglucosamine-6-sulfatase [K01137; EC 3.1.6.14]
  gnsb (100701163): N-acetylglucosamine-6-sulfatase [K01137; EC 3.1.6.14]
  100694609: deoxyribonuclease-2-beta [K01158; EC 3.1.22.1]
  dnase2b (100700034): deoxyribonuclease-2-beta [K01158; EC 3.1.22.1]
  dnase2 (100700356): deoxyribonuclease-2-alpha isoform X1 [K01158; EC 3.1.22.1]
  100702159: deoxyribonuclease-2-beta [K01158; EC 3.1.22.1]
  100710956: deoxyribonuclease-2-alpha isoform X1 [K01158; EC 3.1.22.1]
  102081222: deoxyribonuclease-2-beta-like isoform X1 [K01158; EC 3.1.22.1]
  109202857: plancitoxin-1-like isoform X1 [K01158; EC 3.1.22.1]
  neu1 (100696270): sialidase-1 precursor [K01186; EC 3.2.1.18]
  gla (100711467): alpha-galactosidase A [K01189; EC 3.2.1.22]
  manba (100701268): beta-mannosidase [K01192; EC 3.2.1.25]
  gusb (100699240): beta-glucuronidase [K01195; EC 3.2.1.31]
  100708292: beta-glucuronidase [K01195; EC 3.2.1.31]
  100694051: hyaluronidase PH-20-like [K01197; EC 3.2.1.35]
  hyal1 (100699578): hyaluronidase-1 isoform X1 [K01197; EC 3.2.1.35]
  hyal2b (100702304): LOW QUALITY PROTEIN: hyaluronidase-2 [K01197; EC 3.2.1.35]
  spam1 (100702641): hyaluronidase PH-20 [K01197; EC 3.2.1.35]
  hyal4 (100702909): hyaluronidase-4 [K01197; EC 3.2.1.35]
  hyal6 (100703179): hyaluronidase [K01197; EC 3.2.1.35]
  hyal2a (100703350): hyaluronidase-2 [K01197; EC 3.2.1.35]
  si:dkey-72l14.3 (100706739): hyaluronidase-1 [K01197; EC 3.2.1.35]
  hyal3 (100709157): hyaluronidase-3 isoform X1 [K01197; EC 3.2.1.35]
  gba1 (100707102): glucosylceramidase [K01201; EC 3.2.1.45]
  100707150: LOW QUALITY PROTEIN: galactocerebrosidase [K01202; EC 3.2.1.46]
  100707418: galactocerebrosidase isoform X1 [K01202; EC 3.2.1.46]
  naga (100703787): alpha-N-acetylgalactosaminidase [K01204; EC 3.2.1.49]
  naglu (100697281): alpha-N-acetylglucosaminidase [K01205; EC 3.2.1.50]
  fuca1 (100711041): tissue alpha-L-fucosidase [K01206; EC 3.2.1.51]
  fuca2 (102076596): plasma alpha-L-fucosidase [K01206; EC 3.2.1.51]
  idua (100706743): alpha-L-iduronidase isoform X1 [K01217; EC 3.2.1.76]
  ctsc (100707260): dipeptidyl peptidase 1 [K01275; EC 3.4.14.1]
  tpp1 (100693374): tripeptidyl-peptidase 1 isoform X1 [K01279; EC 3.4.14.9]
  ctsba (100707845): cathepsin B [K01363; EC 3.4.22.1]
  109194844: cathepsin B [K01363; EC 3.4.22.1]
  109194845: cathepsin B [K01363; EC 3.4.22.1]
  100689992: cathepsin L1 [K01365; EC 3.4.22.15]
  100691024: cathepsin L1 [K01365; EC 3.4.22.15]
  100697393: cathepsin L1 [K01365; EC 3.4.22.15]
  ctsla (100703974): cathepsin L1 [K01365; EC 3.4.22.15]
  100704278: cathepsin L1 [K01365; EC 3.4.22.15]
  100704815: cathepsin L1 [K01365; EC 3.4.22.15]
  100705087: cathepsin L1-like isoform X1 [K01365; EC 3.4.22.15]
  100705351: cathepsin L1 [K01365; EC 3.4.22.15]
  100705461: cathepsin L1 [K01365; EC 3.4.22.15]
  100705720: cathepsin L1 [K01365; EC 3.4.22.15]
  100705883: cathepsin L1 isoform X3 [K01365; EC 3.4.22.15]
  100705980: cathepsin L1 [K01365; EC 3.4.22.15]
  cts12 (100711989): cathepsin L1 [K01365; EC 3.4.22.15]
  109195983: cathepsin L1 [K01365; EC 3.4.22.15]
  109196036: cathepsin L1 [K01365; EC 3.4.22.15]
  100702144: pro-cathepsin H isoform X1 [K01366; EC 3.4.22.16]
  ctsh (100708413): pro-cathepsin H [K01366; EC 3.4.22.16]
  100690368: cathepsin S [K01368; EC 3.4.22.27]
  100690911: cathepsin L1 [K01368; EC 3.4.22.27]
  100695758: cathepsin S [K01368; EC 3.4.22.27]
  100705431: cathepsin S [K01368; EC 3.4.22.27]
  lgmn (100697684): legumain [K01369; EC 3.4.22.34]
  ctsk (102080361): cathepsin K [K01371; EC 3.4.22.38]
  109204084: LOW QUALITY PROTEIN: cathepsin K-like [K01371; EC 3.4.22.38]
  ctsf (100705613): cathepsin L [K01373; EC 3.4.22.41]
  ctso (100697328): cathepsin O [K01374; EC 3.4.22.42]
  ctsd (100690050): cathepsin D [K01379; EC 3.4.23.5]
  napsa (100700357): cathepsin D [K01379; EC 3.4.23.5]
  nots (100700379): cathepsin E-A [K01382; EC 3.4.23.34]
  aga (100697862): N(4)-(beta-N-acetylglucosaminyl)-L-asparaginase [K01444; EC 3.5.1.26]
  sgsh (100699960): N-sulphoglucosamine sulphohydrolase [K01565; EC 3.10.1.1]
  atp6v1h (100709654): V-type proton ATPase subunit H isoform X1 [K02144]
  100710668: V-type proton ATPase catalytic subunit A [K02145; EC 7.1.2.2]
  atp6v1ab (100710754): V-type proton ATPase catalytic subunit A [K02145; EC 7.1.2.2]
  100703579: V-type H+-transporting ATPase subunit d [K02146]
  100705898: V-type H+-transporting ATPase subunit d [K02146]
  atp6v1b2b (100691401): LOW QUALITY PROTEIN: V-type proton ATPase subunit B, brain isoform [K02147]
  atp6v1b2a (100701856): LOW QUALITY PROTEIN: V-type proton ATPase subunit B, brain isoform [K02147]
  100690645: V-type H+-transporting ATPase subunit C [K02148]
  atp6v1c1 (100696414): V-type proton ATPase subunit C 1 [K02148]
  atp6v1c1b (100703061): V-type H+-transporting ATPase subunit C [K02148]
  atp6v1d (100696092): V-type proton ATPase subunit D [K02149]
  atp6v1e1a (100699660): V-type H+-transporting ATPase subunit E [K02150]
  atp6v1e1b (100708725): V-type proton ATPase subunit E 1 isoform X2 [K02150]
  atp6v1f (100709256): V-type proton ATPase subunit F [K02151]
  atp6v1g1 (100693018): V-type proton ATPase subunit G 1 [K02152]
  atp6v0e2 (100691746): V-type H+-transporting ATPase subunit e [K02153]
  atp6v0e1 (100708794): V-type proton ATPase subunit e 1 [K02153]
  atp6v0a1b (100690057): V-type proton ATPase 116 kDa subunit a isoform X3 [K02154]
  atp6v0a1a (100693062): V-type proton ATPase 116 kDa subunit a isoform X3 [K02154]
  atp6v0a2a (100696613): V-type proton ATPase 116 kDa subunit a [K02154]
  tcirg1b (100698400): V-type proton ATPase 116 kDa subunit a isoform X1 [K02154]
  atp6v0a2b (102079126): V-type proton ATPase 116 kDa subunit a [K02154]
  atp6v0cb (100700431): V-type H+-transporting ATPase 16kDa proteolipid subunit [K02155]
  atp6v0ca (100705449): V-type H+-transporting ATPase 16kDa proteolipid subunit [K02155]
  atp6v0b (100711795): V-type proton ATPase 21 kDa proteolipid subunit [K03661]
  atp6ap1a (100690195): V-type proton ATPase subunit S1 [K03662]
  100700971: V-type H+-transporting ATPase S1 subunit [K03662]
  lamtor3 (100697565): ragulator complex protein LAMTOR3 [K04370]
  clta (100694958): clathrin light chain A isoform X3 [K04644]
  cltb (100709701): clathrin light chain B [K04645]
  cltca (100689887): clathrin heavy chain 1 isoform X1 [K04646]
  cltcl1 (100691387): clathrin heavy chain 1 isoform X5 [K04646]
  100711908: clathrin heavy chain 1 isoform X4 [K04646]
  mcoln1a (100697794): mucolipin-1 [K04992]
  mcoln2 (100697896): mucolipin 2 [K04993]
  mcoln3a (100693840): mucolipin 3 [K04994]
  mcoln3b (100694709): mucolipin 3 [K04994]
  clcn7 (100705263): H(+)/Cl(-) exchange transporter 7 isoform X1 [K05016]
  tlr3 (100703629): toll-like receptor 3 [K05401]
  tlr9 (100696189): toll-like receptor 7 [K05404]
  tlr7 (109194414): toll-like receptor 7 [K05404]
  abca2 (100698274): ATP-binding cassette sub-family A member 2 isoform X1 [K05642]
  abca5 (100705950): ATP-binding cassette sub-family A member 5 [K05648]
  abcb9 (100704800): ATP-binding cassette sub-family B member 9 isoform X1 [K05656]
  102075572: ATP-binding cassette sub-family B member 9 [K05656]
  109204597: ATP-binding cassette sub-family B member 9 isoform X1 [K05656]
  pla2g15 (100695535): group XV phospholipase A2 [K06129; EC 3.1.1.5]
  cd63 (100710728): CD63 antigen [K06497]
  102078864: CD63 antigen [K06497]
  cd68 (100707775): CD68 antigen [K06501]
  lamp2 (100690461): LOW QUALITY PROTEIN: lysosome-associated membrane glycoprotein 2 [K06528]
  lamp1a (100692435): lysosome-associated membrane glycoprotein 1 [K06528]
  lamp1b (100697973): lysosome-associated membrane glycoprotein 1 [K06528]
  cd164 (100697433): CD164 antigen [K06546]
  lamp3 (100706884): lysosomal-associated membrane protein 3 [K06562]
  igf2r (100703210): LOW QUALITY PROTEIN: cation-independent mannose-6-phosphate receptor [K06564]
  mtor (100700382): serine/threonine-protein kinase mTOR [K07203; EC 2.7.11.1]
  rptor (100703173): regulatory associated protein of mTOR [K07204]
  si:dkey-13a21.4 (100695818): ras-related protein rab7 [K07897; EC 3.6.5.2]
  100696865: ras-related protein rab7 [K07897; EC 3.6.5.2]
  rab7a (100705579): ras-related protein rab7 [K07897; EC 3.6.5.2]
  102076290: ras-related protein rab7 isoform X1 [K07897; EC 3.6.5.2]
  109202211: ras-related protein rab7 [K07897; EC 3.6.5.2]
  109202212: ras-related protein rab7-like [K07897; EC 3.6.5.2]
  slc2a6 (100709278): solute carrier family 2, facilitated glucose transporter member 6 [K08144]
  gnptab (100693179): N-acetylglucosamine-1-phosphotransferase subunits alpha/beta [K08239; EC 2.7.8.17]
  mlst8 (100705649): target of rapamycin complex subunit LST8 [K08266]
  bloc1s4 (100709502): biogenesis of lysosome-related organelles complex 1 subunit 4 [K08366]
  stx17 (100692193): syntaxin-17 [K08491]
  snap29 (100697003): synaptosomal-associated protein 29 [K08509]
  vamp8 (100691194): vesicle-associated membrane protein 8 [K08512]
  si:ch73-234b20.5 (100699603): vesicle-associated membrane protein 8 [K08512]
  vamp7 (100701584): vesicle-associated membrane protein 7 [K08515]
  100696456: cathepsin Z [K08568; EC 3.4.18.1]
  ctsz (100708870): cathepsin Z [K08568; EC 3.4.18.1]
  tfe3b (100694045): transcription factor E3 [K09105]
  tfe3a (100705007): transcription factor E3 [K09105]
  mitfa (100534525): microphthalmia-associated transcription factor isoform X5 [K09455]
  mitfb (100699256): microphthalmia-associated transcription factor isoform X1 [K09455]
  gnptg (100696850): N-acetylglucosamine-1-phosphate transferase, gamma subunit [K10087]
  m6pr (100702468): cation-dependent mannose-6-phosphate receptor [K10089]
  si:dkey-192p21.6 (100702339): heparan-alpha-glucosaminide N-acetyltransferase isoform X1 [K10532; EC 2.3.1.78]
  hgsnat (100708281): heparan-alpha-glucosaminide N-acetyltransferase isoform X2 [K10532; EC 2.3.1.78]
  telo2 (100695978): telomere length regulation protein TEL2 homolog [K11137]
  100696314: AP-2 complex subunit alpha-2 isoform X1 [K11824]
  ap2a1 (100700052): AP-2 complex subunit alpha-2 isoform X2 [K11824]
  ap2b1 (100707472): AP-2 complex subunit beta-1 [K11825]
  ap2m1 (100700525): AP-2 complex subunit mu-1 [K11826]
  ap2s1 (100706489): AP-2 complex subunit sigma-1 [K11827]
  si:ch1073-513e17.1 (100698804): sialin [K12301]
  slc17a5 (100708225): sialin [K12301]
  entpd4 (100707381): ectonucleoside triphosphate diphosphohydrolase 4 isoform X1 [K12305; EC 3.6.1.6]
  mfsd8 (100689769): major facilitator superfamily domain-containing protein 8 isoform X1 [K12307]
  mfsd8l1 (102080728): major facilitator superfamily domain-containing protein 8 [K12307]
  mfsd8l2 (102082099): uncharacterized protein LOC102082099 isoform X3 [K12307]
  glb1 (100697709): beta-galactosidase [K12309; EC 3.2.1.23]
  ctbs (100699227): di-N-acetylchitobiase [K12310; EC 3.2.1.-]
  man2b1 (100710610): lysosomal alpha-mannosidase [K12311; EC 3.2.1.24]
  gaa (100691577): lysosomal alpha-glucosidase [K12316; EC 3.2.1.20]
  gaa2 (100695517): lysosomal alpha-glucosidase [K12316; EC 3.2.1.20]
  asah1b (100703085): acid ceramidase [K12348; EC 3.5.1.23]
  smpd1 (100701733): sphingomyelin phosphodiesterase [K12350; EC 3.1.4.12]
  cln8 (100697421): ceroid-lipofuscinosis neuronal protein 8 [K12360]
  hexa (100705738): beta-hexosaminidase subunit alpha [K12373; EC 3.2.1.52]
  hexb (100708717): beta-hexosaminidase subunit beta isoform X2 [K12373; EC 3.2.1.52]
  psap (100689911): prosaposin isoform X2 [K12382]
  sftpba (100702623): prosaposin [K12382]
  sftpbb (100704001): prosaposin isoform X1 [K12382]
  gm2a (100699750): ganglioside GM2 activator [K12383]
  100698771: lysosome membrane protein 2 isoform X1 [K12384]
  npc1 (100695975): NPC intracellular cholesterol transporter 1 [K12385]
  ctns (100705865): cystinosin [K12386]
  laptm4b (100694834): lysosomal-associated transmembrane protein [K12387]
  laptm4a (100700372): lysosomal-associated transmembrane protein [K12387]
  laptm4b (100710839): lysosomal-associated transmembrane protein [K12387]
  sort1b (100710311): sortilin [K12388]
  100689844: battenin [K12389]
  cln5 (100698606): ceroid-lipofuscinosis neuronal protein 5 [K12390]
  ap1g2 (100694377): AP-1 complex subunit gamma-1 [K12391]
  ap1g1 (100711017): AP-1 complex subunit gamma-1 [K12391]
  ap1b1 (100705959): AP-1 complex subunit beta-1 [K12392]
  ap1s3b (100697474): AP-1 complex subunit sigma-1A isoform X1 [K12394]
  ap1s1 (100703047): AP-1 complex subunit sigma-1A [K12394]
  ap1s3a (100701959): AP-1 complex subunit sigma-3 [K12395]
  ap3d1 (100711267): AP-3 complex subunit delta [K12396]
  ap3b2 (100699124): AP-3 complex subunit beta [K12397]
  ap3b1a (100711415): AP-3 complex subunit beta [K12397]
  ap3s1 (100706490): AP-3 complex subunit sigma [K12399]
  ap3s2 (100707855): AP-3 complex subunit sigma [K12399]
  ap4e1 (100693603): AP-4 complex subunit epsilon-1 [K12400]
  ap4b1 (100704202): AP-4 complex subunit beta-1 [K12401]
  ap4m1 (100695363): AP-4 complex subunit mu-1 [K12402]
  ap4s1 (100698157): AP-4 complex subunit sigma-1 [K12403]
  ctsa (100700252): lysosomal protective protein precursor [K13289; EC 3.4.16.5]
  si:ch211-122f10.4 (100706635): lysosomal protective protein [K13289; EC 3.4.16.5]
  npc2 (100710077): NPC intracellular cholesterol transporter 2 [K13443]
  sumf1 (100705306): formylglycine-generating enzyme [K13444; EC 1.8.3.7]
  tpcn2 (100695350): two pore calcium channel protein 2 [K14077]
  slc36a1 (100697342): proton-coupled amino acid transporter 1 isoform X1 [K14209]
  acp5b (100694645): tartrate-resistant acid phosphatase type 5 [K14379; EC 3.1.3.2]
  acp5a (100701945): tartrate-resistant acid phosphatase type 5 isoform X3 [K14379; EC 3.1.3.2]
  acp2 (100704055): lysosomal acid phosphatase [K14410; EC 3.1.3.2]
  slc15a4 (100697150): solute carrier family 15 member 4 [K14638]
  slc38a9 (100706799): sodium-coupled neutral amino acid transporter 9 isoform X1 [K14995]
  100691053: equilibrative nucleoside transporter 1 [K15014]
  100704394: equilibrative nucleoside transporter 1 isoform X1 [K15014]
  100707138: equilibrative nucleoside transporter 2 [K15014]
  slc29a3 (100707341): equilibrative nucleoside transporter 3 [K15014]
  100710729: equilibrative nucleoside transporter 2 isoform X1 [K15014]
  tfeb (100696335): transcription factor EB [K15590]
  akt1s1 (100689736): proline-rich AKT1 substrate 1 [K16184]
  rraga (100704732): Ras-related GTP-binding protein A/B [K16185]
  lamtor5 (100704874): ragulator complex protein LAMTOR5 [K16344]
  bloc1s2 (100707426): biogenesis of lysosome-related organelles complex 1 subunit 2 [K16750]
  tpcn1 (100712128): two pore calcium channel protein 1 [K16896]
  vps26b (100695688): vacuolar protein sorting-associated protein 26A/B [K18466]
  vps26a (100697236): vacuolar protein sorting-associated protein 26A/B [K18466]
  vps26bl (100706835): vacuolar protein sorting-associated protein 26A/B [K18466]
  vps29 (100694692): vacuolar protein sorting-associated protein 29 [K18467]
  vps35 (100690785): vacuolar protein sorting-associated protein 35 [K18468]
  ap5b1 (102080219): AP-5 complex subunit beta-1 [K19022]
  ap5m1 (100703559): AP-5 complex subunit mu-1 [K19023]
  ap5s1 (100711388): AP-5 complex subunit sigma-1 [K19024]
  ap5z1 (100704509): AP-5 complex subunit zeta-1 isoform X2 [K19025]
  spg11 (100691867): spatacsin isoform X1 [K19026]
  zfyve26 (100710576): zinc finger FYVE domain-containing protein 26 isoform X1 [K19027]
  100695428: lipopolysaccharide-induced tumor necrosis factor-alpha factor homolog [K19363]
  100711136: cell death-inducing p53-target protein 1 [K19363]
  si:dkeyp-75b4.8 (102076075): lipopolysaccharide-induced tumor necrosis factor-alpha factor [K19363]
  vps13c (100707950): vacuolar protein sorting-associated protein 13A/C [K19525]
  vps13a (100711571): vacuolar protein sorting-associated protein 13A/C [K19525]
  vps11 (100701925): vacuolar protein sorting-associated protein 11 homolog isoform X1 [K20179]
  vps16 (100700784): vacuolar protein sorting-associated protein 16 homolog [K20180]
  vps18 (100699365): vacuolar protein sorting-associated protein 18 homolog [K20181]
  vps33a (100708620): vacuolar protein sorting-associated protein 33A isoform X1 [K20182]
  vps39 (100698565): vam6/Vps39-like protein isoform X1 [K20183]
  vps41 (100699356): vacuolar protein sorting-associated protein 41 homolog [K20184]
  bloc1s1 (100710617): biogenesis of lysosome-related organelles complex 1 subunit 1 [K20185]
  bloc1s5 (100694853): biogenesis of lysosome-related organelles complex 1 subunit 5 [K20187]
  bloc1s6 (100693914): biogenesis of lysosome-related organelles complex 1 subunit 6 [K20188]
  100695033: dysbindin [K20189]
  lamtor1 (100711488): ragulator complex protein LAMTOR1 [K20397]
  lamtor2 (100706842): ragulator complex protein LAMTOR2 [K20398]
  lamtor4 (100709523): ragulator complex protein LAMTOR4 [K20399]
  si:dkeyp-97e7.9 (100700548): DEP domain-containing mTOR-interacting protein [K20402]
  deptor (100712033): DEP domain-containing mTOR-interacting protein [K20402]
  tti1 (100703898): TELO2-interacting protein 1 homolog [K20403]
  osbpl6 (100693078): oxysterol-binding protein-related protein 3/6/7 [K20463]
  100693665: oxysterol-binding protein-related protein 3/6/7 [K20463]
  osbpl7 (100705505): oxysterol-binding protein-related protein 3/6/7 [K20463]
  osbpl3b (100707657): oxysterol-binding protein-related protein 3/6/7 [K20463]
  100707821: oxysterol-binding protein-related protein 3/6/7 [K20463]
  osbpl5 (100689819): oxysterol-binding protein-related protein 5 isoform X1 [K20464]
  kxd1 (100694034): KxDL motif-containing protein 1 [K20818]
  borcs5 (100706158): BLOC-1 related complex subunit 5 [K20819]
  borcs6 (100706468): BLOC-1 related complex subunit 6 [K20820]
  borcs7 (100703745): BLOC-1 related complex subunit 7 [K20821]
  borcs8 (100695005): BLOC-1 related complex subunit 8 [K20822]
  100690878: natural resistance-associated macrophage protein 2 [K21398]
  100709409: natural resistance-associated macrophage protein 2 isoform X2 [K21398]
  fig4a (100690388): phosphatidylinositol 3,5-bisphosphate 5-phosphatase [K22913; EC 3.1.3.-]
  plekhm1 (100704351): pleckstrin homology domain-containing family M member 1 [K23282]
  ostm1 (100695578): osteopetrosis-associated transmembrane protein 1 (chloride channel 7 beta subunit) [K23863]
  dmxl1 (100697808): rabconnectin-3a [K24155]
  dmxl2 (100711428): rabconnectin-3a [K24155]
  rogdi (100701867): protein rogdi [K24628]
  wdr7 (100691332): rabconnectin-3b [K24738]
  tmem175 (100699380): endosomal/lysosomal potassium channel TMEM175 [K24915]
  ncoa7b (100710064): nuclear receptor coactivator 7 isoform X1 [K25442]
  lyset (100700046): lysosomal enzyme trafficking factor [K26747]
